Dimethylallyl diphosphate biosynthesis in Treponema bryantii

Class: Isoprenoid biosynthesis. Proteins placed by automatic annotation (unreviewed entries).

Sub-pathway: dimethylallyl diphosphate from (2E)-4-hydroxy-3-methylbutenyl diphosphate
Step 1 of 1: 4-hydroxy-3-methylbut-2-enyl diphosphate reductase (EC 1.17.7.4). Genes: ispH (SAMN04487775_1163, A0A1I3NIG2)
  isopentenyl diphosphate + 2 oxidized [2Fe-2S]-[ferredoxin] + H2O = (2E)-4-hydroxy-3-methylbut-2-enyl diphosphate + 2 reduced [2Fe-2S]-[ferredoxin] + 2 H(+) [RHEA:24488]
  dimethylallyl diphosphate + 2 oxidized [2Fe-2S]-[ferredoxin] + H2O = (2E)-4-hydroxy-3-methylbut-2-enyl diphosphate + 2 reduced [2Fe-2S]-[ferredoxin] + 2 H(+) [RHEA:24825]
Step 1 of 1: 4-hydroxy-3-methylbut-2-enyl diphosphate reductase (EC 1.17.7.4). Genes: ispH (SAMN04487977_103272, A0A1H9ETK3)
  dimethylallyl diphosphate + 2 oxidized [2Fe-2S]-[ferredoxin] + H2O = (2E)-4-hydroxy-3-methylbut-2-enyl diphosphate + 2 reduced [2Fe-2S]-[ferredoxin] + 2 H(+) [RHEA:24825]
  isopentenyl diphosphate + 2 oxidized [2Fe-2S]-[ferredoxin] + H2O = (2E)-4-hydroxy-3-methylbut-2-enyl diphosphate + 2 reduced [2Fe-2S]-[ferredoxin] + 2 H(+) [RHEA:24488]
